KDO(2)-lipid A biosynthesis in Ruegeria arenilitoris

Class: Glycolipid biosynthesis. Proteins placed by automatic annotation (unreviewed entries).

Other members. Genes: acpP_2 (RUA8715_00902, A0A238JXC7)
